Organism: Methylobacter tundripaludum SV96. Proteins placed by automatic annotation (unreviewed entries).

Sub-pathway: L-serine from 3-phospho-D-glycerate
Step 1 of 3: phosphoglycerate dehydrogenase (EC 1.1.1.95); 2-oxoglutarate reductase (EC 1.1.1.399). Genes: Mettu_3554 (G3IZP8)
  (2R)-3-phosphoglycerate + NAD(+) = 3-phosphooxypyruvate + NADH + H(+) [RHEA:12641]
  (R)-2-hydroxyglutarate + NAD(+) = 2-oxoglutarate + NADH + H(+) [RHEA:49612]
Step 2 of 3: phosphoserine transaminase (EC 2.6.1.52). Genes: serC (Mettu_2823, G3J1V8)
  O-phospho-L-serine + 2-oxoglutarate = 3-phosphooxypyruvate + L-glutamate [RHEA:14329]
  4-(phosphooxy)-L-threonine + 2-oxoglutarate = (R)-3-hydroxy-2-oxo-4-phosphooxybutanoate + L-glutamate [RHEA:16573]

Pathway: L-serine biosynthesis (amino-acid biosynthesis) in Methylobacter tundripaludum SV96.
